One subsystem of 366616.6 (emmamglass/ProbioticsAndWomensHealth), a genome-scale metabolic model of Haematobacter missouriensis: 60 reactions and 67 genes.
The model file names no subsystems; reactions are grouped by the subsystem or pathway that their identifiers have in BiGG, VMH, KEGG or MetaCyc, so a group may be only a fragment of its pathway.
Gene identifiers with a prefix, such as hml:HmaOT1_15395, appear to be sequence matches in KEGG and can belong to other species.

- 5-Methylcytosine + H2O + H+ ⇌ Thymine + NH3 in the cytosol. 5-Methylcytosine aminohydrolase (EC 3.5.4.1), encoded by hml:HmaOT1_15395 or hml:HmaOT1_16435 or hml:HmaOT1_15000 or hml:HmaOT1_17055.
- Thymidine + Phosphate ⇌ deoxyribose-1-phosphate + Thymine in the cytosol. Thymidine:Phosphate Deoxy-Alpha-D-Ribosyltransferase (EC 2.4.2.2, 2.4.2.4), encoded by hml:HmaOT1_03400.
- Deoxyuridine + Phosphate ⇌ Uracil + deoxyribose-1-phosphate in the cytosol. deoxyuridine:orthophosphate 2-deoxy-D-ribosyltransferase (EC 2.4.2.1, 2.4.2.23, 2.4.2.3), encoded by hml:HmaOT1_03400 or hml:HmaOT1_07075.
- Uracil + ribose-5-phosphate ⇌ Pseudouridine 5'-phosphate + H2O in the cytosol. 5-ribosyluracil 5-phosphate synthetase (EC 3.2.-.-, 4.2.1.70), encoded by hml:HmaOT1_07780.
- Pseudouridine + ATP ⇌ ADP + H+ + Pseudouridine 5'-phosphate in the cytosol. ATP:pseudouridine 5'-phosphotransferase (EC 2.7.1.83), encoded by hml:HmaOT1_07775.
- O2 + Uracil + FMNH2 → (2Z)-3-(carbamoylamino)prop-2-eneperoxoic acid + FMN in the cytosol. Uracil,Fmnh2:Oxygen Oxidoreductase (Uracil Hydroxylating, Ring-Opening) (EC 1.14.99.46), encoded by hml:HmaOT1_07750.
- H2O + (2Z)-3-(carbamoylamino)prop-2-eneperoxoic acid ⇌ (2Z)-3-aminoprop-2-eneperoxoic acid + H+ + Carbamate in the cytosol. (Z)-3-ureidoacrylate-peracid amidohydrolase (EC 3.5.1.-, 3.5.1.110), encoded by hml:HmaOT1_07745.
- Uracil + PRPP → PPi + H+ + UMP in the cytosol. UMP diphosphorylase (EC 2.4.2.9), encoded by hml:HmaOT1_03415.
- H2O + UMP → Uridine + Phosphate in the cytosol. Rxnqt-4150 (EC 3.1.3.5), encoded by hml:HmaOT1_03530 or hip:CGSHiEE_04680 or csh:Closa_3590 or hml:HmaOT1_04995.
- H2O + H+ + Cytidine ⇌ NH3 + Uridine in the cytosol. Cytidine Deaminase (EC 3.5.4.5), encoded by hml:HmaOT1_03395.
- ATP + H+ + UMP ⇌ ADP + UDP in the cytosol. Ump Kinase (EC 2.7.4.14, 2.7.4.22, 2.7.4.4), encoded by hml:HmaOT1_02820 or hml:HmaOT1_06495.
- Cytosine + H2O + H+ → Uracil + NH3 in the cytosol. Cytosine aminohydrolase (EC 3.5.4.1), encoded by hml:HmaOT1_15395 or hml:HmaOT1_16435 or hml:HmaOT1_15000 or hml:HmaOT1_17055.
- Orotidylic acid + H+ → UMP + CO2 in the cytosol. ODCase (EC 4.1.1.23), encoded by hml:HmaOT1_01970.
- PPi + H+ + Orotidylic acid ⇌ Orotate + PRPP in the cytosol. OPRT (EC 2.4.2.10), encoded by hml:HmaOT1_02075.
- Chinone + S-Dihydroorotate ⇌ Quinol + Orotate in the cytosol. (S)-dihydroorotate:quinone oxidoreductase (EC 1.3.5.2), encoded by hml:HmaOT1_03520.
- NAD + S-Dihydroorotate ⇌ NADH + H+ + Orotate in the cytosol. (S)-Dihydroorotate:Nad+ Oxidoreductase (EC 1.3.1.14, 1.3.3.2), encoded by pdl:Pyrde_0797 or tfu:Tfu_1059.
- Hydrouracil + H2O ⇌ H+ + 3-Ureidopropanoate in the cytosol. Dihydropyrimidinase (EC 3.5.2.2), encoded by yan:AYJ57_19835 or hml:HmaOT1_04205.
- 3-Ureidopropanoate + H2O + 2 H+ → beta-Alanine + CO2 + NH3 in the cytosol. Beta-ureidopropionase (EC 3.5.1.6), encoded by hml:HmaOT1_17690 or hml:HmaOT1_04200.
- Dihydrothymine + H2O ⇌ 3-Ureidoisobutyrate + H+ in the cytosol. 5,6-Dihydrothymine amidohydrolase (EC 3.5.2.2), encoded by yan:AYJ57_19835 or hml:HmaOT1_04205.
- 3-Ureidoisobutyrate + H2O + 2 H+ → L-3-Amino-isobutyrate + CO2 + NH3 in the cytosol. 3-Ureidoisobutyrate amidohydrolase (EC 3.5.1.6), encoded by hml:HmaOT1_17690 or hml:HmaOT1_04200.
- dCMP + H2O → Deoxycytidine + Phosphate in the cytosol. 5'-Nucleotidase (Dcmp) (EC 3.1.3.-, 3.1.3.5), encoded by hml:HmaOT1_03530 or mbs:MRBBS_0180 or hip:CGSHiEE_04680 or csh:Closa_3590 or hml:HmaOT1_04995.
- H2O + H+ + Deoxycytidine ⇌ NH3 + Deoxyuridine in the cytosol. Deoxycytidine aminohydrolase (EC 3.5.4.14, 3.5.4.5), encoded by hml:HmaOT1_03395.
- ATP + Deoxyuridine ⇌ ADP + H+ + dUMP in the cytosol. ATP:deoxyuridine 5'-phosphotransferase (EC 2.7.1.21), encoded by hml:HmaOT1_02780.
- 5-10-Methylenetetrahydrofolate + dUMP + FADH2 ⇌ Tetrahydrofolate + dTMP + FAD in the cytosol. 5,10-Methylenetetrahydrofolate,Nadph:Dump C-Methyltransferase (EC 2.1.1.148), encoded by hml:HmaOT1_09590.
- H2O + dTMP → Phosphate + Thymidine in the cytosol. 5'-nucleotidase (dTMP) (EC 3.1.3.35, 3.1.3.5), encoded by hml:HmaOT1_03530 or mbs:MRBBS_0180 or hip:CGSHiEE_04680 or csh:Closa_3590 or hml:HmaOT1_04995.
- Thymidine + ATP ⇌ dTMP + ADP + H+ in the cytosol. ATP:thymidine 5'-phosphotransferase (EC 2.7.1.21), encoded by hml:HmaOT1_02780.
- ATP + H+ + dTMP ⇌ ADP + dTDP in the cytosol. Thymidylate Kinase (EC 2.7.4.12, 2.7.4.13, 2.7.4.9), encoded by hml:HmaOT1_05795.
- dTDP + ATP ⇌ ADP + TTP in the cytosol. Dtdp Phosphotransferase (EC 2.7.4.6), encoded by hml:HmaOT1_11095.
- H2O + dUMP → Phosphate + Deoxyuridine in the cytosol. 5'-Nucleotidase (Dump) (EC 3.1.3.5), encoded by hml:HmaOT1_03530 or mbs:MRBBS_0180 or hip:CGSHiEE_04680 or csh:Closa_3590 or hml:HmaOT1_04995.
- ATP + H+ + dUMP ⇌ ADP + dUDP in the cytosol. ATP:dUMP phosphotransferase (EC 2.7.4.4, 2.7.4.9), encoded by hml:HmaOT1_05795.
- UDP + trdrd ⇌ dUDP + H2O + trdox in the cytosol. 2'-Deoxyuridine 5'-diphosphate:oxidized-thioredoxin (EC 1.17.4.1), encoded by rsq:Rsph17025_3514 or hml:HmaOT1_17695 or hml:HmaOT1_05775 or hml:HmaOT1_17700 or jpo:G7058_09485.
- ATP + dUDP ⇌ ADP + dUTP in the cytosol. Dudp Phosphotransferase (EC 2.7.4.6), encoded by hml:HmaOT1_11095.
- dUTP + H2O → PPi + 2 H+ + dUMP in the cytosol. Dutp Pyrophosphatase (EC 3.6.1.19, 3.6.1.23), encoded by hml:HmaOT1_05680 or pbq:C3V37_07720 or gct:GC56T3_0826 or hml:HmaOT1_01685.
- dCTP + H2O + H+ ⇌ NH3 + dUTP in the cytosol. Dctp Deaminase (EC 3.5.4.13), encoded by hml:HmaOT1_11470.
- trdox + NADPH + H+ ⇌ trdrd + NADP in the cytosol. Thioredoxin Reductase (Nadph) (EC 1.6.4.5, 1.8.1.9), encoded by acti:UA75_19430 or mabb:MASS_2685 or myv:G155_13275 or msa:Mycsm_05225 or req:REQ_25220 or hml:HmaOT1_04770 or mul:MUL_1479 or elm:ELI_0642 or ipo:Ilyop_2474 or mche:BB28_13670.
- CDP + trdrd ⇌ dCDP + H2O + trdox in the cytosol. 2'-Deoxycytidine diphosphate:oxidized-thioredoxin 2'-oxidoreductase (EC 1.17.4.1), encoded by rsq:Rsph17025_3514 or hml:HmaOT1_17695 or hml:HmaOT1_05775 or hml:HmaOT1_17700 or jpo:G7058_09485.
- ATP + dCDP ⇌ ADP + dCTP in the cytosol. Dcdp Phosphotransferase (EC 2.7.4.6), encoded by hml:HmaOT1_11095.
- ATP + H+ + dCMP ⇌ ADP + dCDP in the cytosol. Cytidylate Kinase (EC 2.7.4.14, 2.7.4.25), encoded by hml:HmaOT1_02820.
- H2O + CMP → Cytidine + Phosphate in the cytosol. Cytidine-5'-Monophosphate Phosphohydrolase (EC 3.1.3.5, 3.1.3.91), encoded by hml:HmaOT1_03530 or hip:CGSHiEE_04680 or csh:Closa_3590 or hml:HmaOT1_04995.
- H2O + UDP-glucose → 2 H+ + Glucose-1-phosphate + UMP in the cytosol. Udpglucose Pyrophosphohydrolase (EC 3.6.1.45, 3.6.1.8, 3.6.1.9), encoded by hml:HmaOT1_08950.
- Hydracrylic acid + NADP ⇌ NADPH + H+ + 3-Oxopropanoate in the cytosol. 3-Hydroxypropionate:Nadp+ Oxidoreductase (EC 1.1.1.-, 1.1.1.298), encoded by nax:HC341_02690.
- (2Z)-3-aminoprop-2-enoate + H2O + H+ ⇌ 3-Oxopropanoate + NH3 in the cytosol. R09983 (EC 3.5.1.-), encoded by ssan:NX02_23370 or hml:HmaOT1_07735.
- H2O + 2 ATP + L-Glutamine + H2CO3 → 2 ADP + Phosphate + L-Glutamate + 2 H+ + Carbamoylphosphate in the cytosol. CARBPSYN-RXN (EC 6.3.5.5), encoded by haxi:HAALTHF_04080n or hml:HmaOT1_03345 or hml:HmaOT1_11070.
- L-Aspartate + Carbamoylphosphate → Phosphate + H+ + N-Carbamoyl-L-aspartate in the cytosol. ASPCARBTRANS-RXN (EC 2.1.3.2), encoded by hml:HmaOT1_03750.
- N-Carbamoyl-L-aspartate + H+ ⇌ S-Dihydroorotate + H2O in the cytosol. Dihydroorotase (EC 3.5.2.3), encoded by hml:HmaOT1_03740 or hml:HmaOT1_02080.
- UppppU + H2O → UTP + H+ + UMP in the cytosol. P1,P4-Bis(5'-Uridyl)-Tetraphosphate Uridylohydrolase (EC 3.6.1.17), encoded by bme:BMEI0941 or wch:wcw_1373.
- H2O + CTP + H+ ⇌ NH3 + UTP in the cytosol. CTP aminohydrolase (EC 3.5.4.13), encoded by hml:HmaOT1_11470.
- H2O + ATP + L-Glutamine + UTP → ADP + Phosphate + L-Glutamate + CTP + 2 H+ in the cytosol. CTP synthase (EC 6.3.4.2), encoded by hml:HmaOT1_09485 or hhm:BN341_18130.
- CTP + H2O → PPi + CMP + 2 H+ in the cytosol. Ctp Diphosphohydrolase (Diphosphate-Forming) (EC 3.6.1.-, 3.6.1.65, 3.6.1.8), encoded by hml:HmaOT1_08950.
- ATP + CDP ⇌ ADP + CTP in the cytosol. ATP:CDP phosphotransferase (EC 2.7.4.6), encoded by hml:HmaOT1_11095.
- ATP + NH3 + UTP → ADP + Phosphate + CTP + 2 H+ in the cytosol. Utp:Ammonia Ligase (Adp-Forming) (EC 6.3.4.2), encoded by hml:HmaOT1_09485 or hhm:BN341_18130.
- H2O + UTP → PPi + 2 H+ + UMP in the cytosol. Uridine triphosphate pyrophosphohydrolase (EC 3.6.1.19, 3.6.1.8), encoded by hml:HmaOT1_08950.
- ATP + UDP ⇌ ADP + UTP in the cytosol. ATP:UDP phosphotransferase (EC 2.7.4.6), encoded by hml:HmaOT1_11095.
- 2'-Deoxy-5-hydroxymethylcytidine-5'-diphosphate + ATP ⇌ 2'-Deoxy-5-hydroxymethylcytidine-5'-triphosphate + ADP in the cytosol. Atp:2'-Deoxy-5-Hydroxymethylcytidine-5'-Diphosphate Phosphotransferase (EC 2.7.4.6), encoded by hml:HmaOT1_11095.
- ATP + CMP + H+ ⇌ ADP + CDP in the cytosol. Cytidylate Kinase (EC 2.7.4.14, 2.7.4.25), encoded by hml:HmaOT1_02820.
- (2Z)-3-(carbamoylamino)prop-2-enoate + H2O → (2Z)-3-aminoprop-2-enoate + H+ + Carbamate in the cytosol. Ureidoacrylate Amidohydrolase (EC 3.5.1.110), encoded by hml:HmaOT1_07745.
- 2',3'-Cyclic UMP + H2O ⇌ 3'-UMP + H+ in the cytosol. 2',3'-Cyclic UMP 3'-nucleotidohydrolase (EC 3.1.4.16), encoded by hml:HmaOT1_12655.
- H2O + 3'-UMP → Phosphate + Uridine in the cytosol. 3'-nucleotidase (3'-UMP) (EC 3.1.3.6), encoded by hml:HmaOT1_12655.
- 2',3'-Cyclic CMP + H2O ⇌ 3'-CMP + H+ in the cytosol. 2',3'-Cyclic CMP 3'-nucleotidohydrolase (EC 3.1.4.16), encoded by hml:HmaOT1_12655.
- H2O + 3'-CMP → Phosphate + Cytidine in the cytosol. 3'-nucleotidase (3'-cMP) (EC 3.1.3.6), encoded by hml:HmaOT1_12655.

Genes: hml:HmaOT1_09590, hml:HmaOT1_05680, pbq:C3V37_07720, gct:GC56T3_0826, hml:HmaOT1_01685, hml:HmaOT1_17690, hml:HmaOT1_04200, hml:HmaOT1_03740, hml:HmaOT1_02080, hml:HmaOT1_15395, hml:HmaOT1_16435, hml:HmaOT1_15000, hml:HmaOT1_17055, acti:UA75_19430, mabb:MASS_2685, myv:G155_13275, msa:Mycsm_05225, req:REQ_25220, hml:HmaOT1_04770, mul:MUL_1479, elm:ELI_0642, ipo:Ilyop_2474, mche:BB28_13670, hml:HmaOT1_01970, hml:HmaOT1_03400, hml:HmaOT1_07075, hml:HmaOT1_02075, yan:AYJ57_19835, hml:HmaOT1_04205, rsq:Rsph17025_3514, hml:HmaOT1_17695, hml:HmaOT1_05775, hml:HmaOT1_17700, jpo:G7058_09485, ssan:NX02_23370, hml:HmaOT1_07735, hml:HmaOT1_11470, hml:HmaOT1_03530, mbs:MRBBS_0180, hip:CGSHiEE_04680, csh:Closa_3590, hml:HmaOT1_04995, hml:HmaOT1_07780, hml:HmaOT1_02780, hml:HmaOT1_09485, hhm:BN341_18130, hml:HmaOT1_08950, nax:HC341_02690, haxi:HAALTHF_04080n, hml:HmaOT1_03345, hml:HmaOT1_11070, hml:HmaOT1_03395, hml:HmaOT1_03750, bme:BMEI0941, wch:wcw_1373, hml:HmaOT1_07750, hml:HmaOT1_11095, hml:HmaOT1_07775, hml:HmaOT1_02820, hml:HmaOT1_06495, hml:HmaOT1_07745, hml:HmaOT1_05795, hml:HmaOT1_12655, hml:HmaOT1_03520, pdl:Pyrde_0797, tfu:Tfu_1059, hml:HmaOT1_03415

Subsystem: Pyrimidine metabolism